Heme O biosynthesis in Kerstersia gyiorum

Class: Porphyrin-containing compound metabolism. Proteins placed by automatic annotation (unreviewed entries).

Sub-pathway: heme O from protoheme
Step 1 of 1: heme o synthase (EC 2.5.1.141). Genes: ctaB (AAV32_12870, A0A171KQI1), ctaB (AAV32_03075, A0A171KWJ9)
  heme b + (2E,6E)-farnesyl diphosphate + H2O = Fe(II)-heme o + diphosphate [RHEA:28070]
